Ubiquinone biosynthesis in Pan troglodytes

Class: Cofactor biosynthesis. Proteins placed by automatic annotation (unreviewed entries).

Member: 4-hydroxybenzoate polyprenyltransferase (EC 2.5.1.39). Genes: COQ2 (H2QPT4)
  an all-trans-polyprenyl diphosphate + 4-hydroxybenzoate = a 4-hydroxy-3-(all-trans-polyprenyl)benzoate + diphosphate [RHEA:44504]
  all-trans-decaprenyl diphosphate + 4-hydroxybenzoate = 4-hydroxy-3-(all-trans-decaprenyl)benzoate + diphosphate [RHEA:44564]
  all-trans-nonaprenyl diphosphate + 4-hydroxybenzoate = 4-hydroxy-3-(all-trans-nonaprenyl)benzoate + diphosphate [RHEA:17709]
Member: 4-hydroxybenzoate polyprenyltransferase (EC 2.5.1.39). Genes: UBIAD1 (H2R9I2)
  all-trans-decaprenyl diphosphate + 4-hydroxybenzoate = 4-hydroxy-3-(all-trans-decaprenyl)benzoate + diphosphate [RHEA:44564]
  menadiol + (2E,6E,10E)-geranylgeranyl diphosphate = menaquinol-4 + diphosphate [RHEA:74083]
Member: 2-methoxy-6-polyprenyl-1,4-benzoquinol methylase (EC 2.1.1.201). Genes: COQ5 (H2Q714)
  2-methoxy-6-(all-trans-decaprenyl)benzene-1,4-diol + S-adenosyl-L-methionine = 5-methoxy-2-methyl-3-(all-trans-decaprenyl)benzene-1,4-diol + S-adenosyl-L-homocysteine + H(+) [RHEA:44764]
Member: 3-demethoxyubiquinol 3-hydroxylase (EC 1.14.99.60). Genes: COQ7 (H2QAN4)
  a 5-methoxy-2-methyl-3-(all-trans-polyprenyl)benzene-1,4-diol + AH2 + O2 = a 3-demethylubiquinol + A + H2O [RHEA:50908]
Member: 3-demethylubiquinol 3-O-methyltransferase (EC 2.1.1.64); polyprenyldihydroxybenzoate methyltransferase (EC 2.1.1.114). Genes: COQ3 (H2QTG0)
  a 3-demethylubiquinone + S-adenosyl-L-methionine = a ubiquinone + S-adenosyl-L-homocysteine [RHEA:81215]
  3-demethylubiquinol-10 + S-adenosyl-L-methionine = ubiquinol-10 + S-adenosyl-L-homocysteine + H(+) [RHEA:44412]
  3,4-dihydroxy-5-(all-trans-decaprenyl)benzoate + S-adenosyl-L-methionine = 4-hydroxy-3-methoxy-5-(all-trans-decaprenyl)benzoate + S-adenosyl-L-homocysteine + H(+) [RHEA:44492]
Member: 4-hydroxy-3-polyprenylbenzoate 5-hydroxylase (EC 1.14.15.45); 2-methoxy-6-polyprenylphenol 4-hydroxylase (EC 1.14.15.46). Genes: COQ6 (H2Q8L0)
  4-hydroxy-3-(all-trans-decaprenyl)benzoate + 2 reduced [2Fe-2S]-[ferredoxin] + O2 + 2 H(+) = 3,4-dihydroxy-5-(all-trans-decaprenyl)benzoate + 2 oxidized [2Fe-2S]-[ferredoxin] + H2O [RHEA:81259]
  2-methoxy-6-(all-trans-decaprenyl)phenol + 2 reduced [2Fe-2S]-[ferredoxin] + O2 + 2 H(+) = 2-methoxy-6-(all-trans-decaprenyl)benzene-1,4-diol + 2 oxidized [2Fe-2S]-[ferredoxin] + H2O [RHEA:81295]
Member: 4-hydroxy-3-methoxy-5-polyprenylbenzoate decarboxylase (EC 4.1.1.130). Genes: COQ4 (H2QXY9)
  4-hydroxy-3-methoxy-5-(all-trans-decaprenyl)benzoate + H(+) = 2-methoxy-6-(all-trans-decaprenyl)phenol + CO2 [RHEA:81275]
Other members. Genes: G2HI58, COQ9 (H2QB70), COQ8A (K7A7D2), COQ3 (K7ALJ7), COQ4 (K7AW26), COQ5 (K7BVW4), COQ6 (K7CG04), UBIAD1 (K7CL79)
